# Escherichia albertii 133_1_GWG_A

Carbohydrate-active enzymes of this genome, by CAZy family (locus or protein name [GenBank protein]).
Taxonomy ID: 208962
Lineage: cellular organisms; Bacteria; Pseudomonadati; Pseudomonadota; Gammaproteobacteria; Enterobacterales; Enterobacteriaceae; Escherichia
Glycoside Hydrolases (GH) in 48 proteins; GlycosylTransferases (GT) in 40 proteins; Carbohydrate Esterases (CE) in 4 proteins; Carbohydrate-Binding Modules (CBM) in 7 proteins

GH1
  NIY95_04250 (BglA) [UUL24341.1]
  NIY95_11985 [UUL25720.1]
GH2
  NIY95_03150 (EbgA) [UUL24138.1]
  NIY95_17765 [UUL22504.1]
GH3
  NIY95_14015 (NagZ) [UUL21822.1]
  NIY95_08115 (BglX) [UUL25039.1]
GH4
  NIY95_15945 [UUL22175.1]
  NIY95_10805 (CelF) [UUL25510.1]
  NIY95_00085 [UUL23569.1]
GH8
  NIY95_00945 (BcsZ) [UUL25732.1]
GH13
  NIY95_09825 (AmyA) [UUL25336.1]
  NIY95_20290 (TreC) [UUL22953.1]
GH23
  NIY95_19635 (SltY) [UUL22840.1]
  NIY95_03935 (MltC) [UUL25749.1]
  NIY95_23925 [UUL26068.1]
  NIY95_22075 [UUL23271.1]
  NIY95_13370 (EmtA) [UUL21718.1]
  NIY95_24420 [UUL25998.1]
  NIY95_06180 (MltF) [UUL24678.1]
GH23+CBM50+CBM50
  NIY95_18480 (MltD) [UUL22634.1]
GH24
  NIY95_05675 (RrrD) [UUL24597.1]
  NIY95_09355 (RrrD) [UUL25252.1]
  NIY95_21810 [UUL23222.1]
  NIY95_08565 (RrrD) [UUL25123.1]
  NIY95_11740 [UUL25679.1]
  NIY95_24310 [UUL25977.1]
  NIY95_13805 (RrrD) [UUL21788.1]
GH25
  NIY95_08270 [UUL25068.1]
GH31
  NIY95_22915 (YihQ) [UUL23416.1]
GH37
  NIY95_01000 [UUL23736.1]
  NIY95_13320 [UUL21708.1]
GH63
  NIY95_03130 (YgjK) [UUL24134.1]
GH73
  NIY95_14140 (FlgJ) [UUL21847.1]
GH77
  NIY95_01610 (MalQ) [UUL23847.1]
GH102
  NIY95_04765 (MltA) [UUL24430.1]
GH103
  NIY95_05290 (MltB) [UUL24528.1]
GH104
  NIY95_15025 [UUL22007.1]
GH186
  NIY95_14285 (MdoG) [UUL25853.1]
  NIY95_12395 (OpgD) [UUL21545.1]
GHnc
  NIY95_24475 [UUL26107.1]
  NIY95_05520 [UUL24567.1]
  NIY95_00730 [UUL23690.1]
  NIY95_21280 (EtgA) [UUL25911.1]
  NIY95_04570 [UUL25755.1]
  NIY95_14065 (YceG) [UUL21832.1]
GT2
  NIY95_08805 [UUL25166.1]
  NIY95_00515 (WaaH) [UUL23648.1]
  NIY95_14280 (MdoH) [UUL21873.1]
  NIY95_08790 [UUL25163.1]
  NIY95_07525 (ArnC) [UUL24928.1]
  NIY95_00935 (BcsA) [UUL23724.1]
GT2+GT25
  NIY95_18180 [UUL22580.1]
GT4
  NIY95_00440 (RfaG) [UUL23633.1]
  NIY95_00455 (WaaB) [UUL23636.1]
  NIY95_00480 [UUL23641.1]
GT5
  NIY95_01520 (GlgA) [UUL23831.1]
GT8
  NIY95_00450 [UUL23635.1]
  NIY95_00460 (WaaO) [UUL23637.1]
  NIY95_00465 (RfaJ) [UUL23638.1]
GT9
  NIY95_00490 (RfaC) [UUL23643.1]
  NIY95_00495 (RfaF) [UUL23644.1]
  NIY95_00435 (RfaQ) [UUL23632.1]
GT19
  NIY95_18625 (LpxB) [UUL22654.1]
GT20
  NIY95_09985 (OtsA) [UUL25363.1]
GT26
  NIY95_23345 (RffM) [UUL23479.1]
GT28
  NIY95_19125 (MurG) [UUL22745.1]
GT30
  NIY95_00430 (WaaA) [UUL23631.1]
GT35
  NIY95_01525 (GlgP) [UUL23832.1]
  NIY95_01605 (MalP) [UUL23846.1]
GT44
  NIY95_24730 [UUL26146.1]
  NIY95_03875 [UUL24274.1]
GT51
  NIY95_01720 (MrcA) [UUL23868.1]
  NIY95_18820 (MrcB) [UUL22691.1]
  NIY95_06355 (PbpC) [UUL24713.1]
  NIY95_02540 (MtgA) [UUL24021.1]
GT56
  NIY95_23355 (RffT) [UUL23481.1]
GT73
  NIY95_00475 (WaaZ) [UUL23640.1]
GT83
  NIY95_07510 (ArnT) [UUL24925.1]
GT119
  NIY95_16610 (MrdB) [UUL22283.1]
  NIY95_19130 (FtsW) [UUL22746.1]
GT120
  NIY95_23350 (WzyE) [UUL23480.1]
GT121
  NIY95_00485 (RfaL) [UUL23642.1]
GTnc
  NIY95_16950 (NrfB) [UUL22350.1]
  NIY95_08800 [UUL25165.1]
CE8
  NIY95_15845 [UUL22155.1]
CE9
  NIY95_16375 (NagA) [UUL22246.1]
  NIY95_02885 (NagA) [UUL24086.1]
CE11
  NIY95_19095 (LpxC) [UUL22739.1]
CBM34+GH13
  NIY95_17575 (MalZ) [UUL22470.1]
CBM48+GH13
  NIY95_01510 (GlgX) [UUL23829.1]
  NIY95_01505 (GlgB) [UUL23828.1]
CBM50
  NIY95_05070 (NlpD) [UUL25760.1]
  NIY95_10150 (MepM) [UUL25390.1]
  NIY95_04435 (ActS) [UUL24375.1]